Lipopolysaccharide biosynthesis in Edaphobacter aggregans

Class: Bacterial outer membrane biogenesis. Proteins placed by automatic annotation (unreviewed entries).

Member: 3-deoxy-8-phosphooctulonate synthase (EC 2.5.1.55). Genes: kdsA (EDE15_3380, A0A428MLK3)
  D-arabinose 5-phosphate + phosphoenolpyruvate + H2O = 3-deoxy-alpha-D-manno-2-octulosonate-8-phosphate + phosphate [RHEA:14053]
